# Protein translocation > chloroplast > inner envelope TIC translocation system > AAA-ATPase motor complex > regulatory component YCF2

Organism: Setaria italica
Source: MapMan bin assignment (PLAZA 5.0)

Genes assigned to this bin (1):
- Seita.J015600

Identifier: 23.1.3.4.2
Parent bin: Protein translocation > chloroplast > inner envelope TIC translocation system > AAA-ATPase motor complex
